Organism: Miscanthus sinensis
Source: MapMan bin assignment (PLAZA 5.0)

Genes assigned to this bin (130):
Misin01G060100, Misin01G089200, Misin01G197800, Misin01G296900, Misin01G342700, Misin01G450400, Misin01G450800, Misin01G504900, Misin02G157900, Misin02G196200, Misin02G289900, Misin02G432200, Misin03G020400, Misin03G020600, Misin03G020700, Misin03G064000, Misin03G064100, Misin03G064200, Misin03G219300, Misin04G044000, Misin04G045300, Misin04G045400, Misin04G087700, Misin04G240700, Misin04G354800,
Misin05G029100, Misin05G087800, Misin05G149800, Misin05G194600, Misin05G250000, Misin05G369700, Misin05G376400, Misin06G012400, Misin06G079300, Misin06G117100, Misin06G117700, Misin06G117800, Misin06G139300, Misin06G179000, Misin06G179100, Misin06G237200, Misin06G348700, Misin06G363900, Misin06G364700, Misin07G004700, Misin07G050200, Misin07G054600, Misin07G145800, Misin07G214400, Misin07G218900,
Misin07G263800, Misin07G346400, Misin07G382500, Misin07G444800, Misin07G494000, Misin07G502000, Misin08G001400, Misin08G050200, Misin08G055500, Misin08G155900, Misin08G160700, Misin08G178300, Misin08G241900, Misin09G032600, Misin09G040600, Misin09G168200, Misin09G168500, Misin09G168600, Misin09G168700, Misin09G168800, Misin09G168900, Misin10G027700, Misin10G162800, Misin10G169400, Misin11G088400,
Misin11G097600, Misin11G210000, Misin12G091600, Misin12G108900, Misin13G066000, Misin13G066100, Misin13G111500, Misin13G165800, Misin13G166100, Misin13G166200, Misin13G166300, Misin13G193700, Misin14G076500, Misin14G076700, Misin14G096900, Misin15G093200, Misin15G093600, Misin15G114400, Misin15G114700, Misin15G179700, Misin16G050900, Misin16G086000, Misin16G144700, Misin16G241500, Misin16G253700,
Misin17G038200, Misin17G058100, Misin17G145000, Misin17G249100, Misin18G029700, Misin18G055100, Misin18G094400, Misin18G098500, Misin18G161900, Misin18G221200, Misin18G264200, Misin19G027900, Misin19G085800, Misin19G093100, Misin19G149000, Misin19G156000, Misin19G219500, Misin19G225200, MisinT073400, MisinT123000, MisinT225300, MisinT311800, MisinT337100, MisinT363500, MisinT372700,
MisinT372800, MisinT382300, MisinT477400, MisinT540200, MisinT576300

MapMan bin: RNA biosynthesis > transcriptional regulation > transcription factor (MADS/AGL)
Identifier: 15.5.14
Parent bin: RNA biosynthesis > transcriptional regulation
